Peptidoglycan recycling in Lacibacter sediminis

Class: Cell wall biogenesis. Proteins placed by automatic annotation (unreviewed entries).

Member: anhydro-N-acetylmuramic acid kinase (EC 2.7.1.170). Genes: anmK (H4075_07845, A0A7G5XKT0)
  1,6-anhydro-N-acetyl-beta-muramate + ATP + H2O = N-acetyl-D-muramate 6-phosphate + ADP + H(+) [RHEA:24952]
